Organism: Theobroma cacao
Source: CocoaCyc enzyme list, placed on PMN pathways by enzyme name (computationally predicted pathway/genome database)

Reactions in order:
1. an oxidized thioredoxin + NADPH + H+ => a reduced thioredoxin + NADP+ (EC 1.8.1.9)
   enzyme: thioredoxin reductase, encoded by Thecc.09G244600, Thecc.01G018600, Thecc.01G245800, Thecc.01G292400, Thecc.10G079700, Thecc.01G292500, Thecc.01G292700, Thecc.06G180000, Thecc.05G149400, Thecc.02G199100, Thecc.01G001900, Thecc.03G014900, Thecc.06G146900, Thecc.01G090700, Thecc.03G015000, Thecc.09G191800, Thecc.04G279500, Thecc.04G014000, Thecc.04G279400, Thecc.02G187600, Thecc.01G024900
   follows step 2
2. a reduced thioredoxin + an oxidized electron carrier => an oxidized thioredoxin + a reduced two electron carrier
   no enzyme is linked to this step in the database

Genes (21): Thecc.09G244600, Thecc.01G018600, Thecc.01G245800, Thecc.01G292400, Thecc.10G079700, Thecc.01G292500, Thecc.01G292700, Thecc.06G180000, Thecc.05G149400, Thecc.02G199100, Thecc.01G001900, Thecc.03G014900, Thecc.06G146900, Thecc.01G090700, Thecc.03G015000, Thecc.09G191800, Thecc.04G279500, Thecc.04G014000, Thecc.04G279400, Thecc.02G187600, Thecc.01G024900

Pathway name: thioredoxin pathway

Identifier: THIOREDOX-PWY
Pathway class: Reductant Biosynthesis
Evidence in the reference record: experimental

Summary (from the reference record of this pathway):
General background: Thioredoxins are ubiquitous small proteins, i.e. thiol:disulfide oxidoreductases, which contain a reactive disulfide bridge. Therefore reduced thioredoxins have the ability to regulate a vast number of physiological functions by reducing disulfide bridges on target proteins. The so oxidized thiredoxins are then reduced back by thioredoxin reductases; the cyclic process referred to as thioredoxin system [PMID 15012197]. Thioredoxins are found in different cellular components such as cytosol (TRXh), mitochondria and chloroplasts (TRXm, f, x and y). Those thioredoxins are reduced by different electron donor systems; the chloroplastic thioredoxins using ferredoxin and the cytosolic/mitochondrial thioredoxins NADPH as electron source [PMID 15642341]. About the pathway: Two genes (NTRA, NTRB) encoding cytosolic and mitochondrial isoforms of thioredoxin disulfide reductase have been identified and partially characterized in Arabidopsis thaliana [PMID 8308900]. Using knock-out mutants of Arabidopsis the two genes have been shown to both express two splice variants each, encoding for cytosolic and mitochondrial isoforms. The results indicate that NTRA codes mainly for the cytosolic isoform and NTRB represents the major mitochondrial form [PMID 8308900] [PMID 15642341]. Recently a third isoform NTRC has been identified in rice which counterpart in Arabidopsis thaliana appears to be involved in plant protection against oxidative stress [PMID 15292215].
